A KEGG organism pathway
Organism: Halovivax ruber (Prokaryotes > Archaea > Methanobacteriota > Halovivax)
Genes are placed on KEGG's reference pathway by orthology. The organism may not use every step.

Reactions:
  L-Selenocysteine => L-Alanine + Hydrogen selenide. L-Selenocysteine + Reduced acceptor <=> Hydrogen selenide + L-Alanine + Acceptor (R03599, EC 4.4.1.16). Catalysed by cysteine desulfurase / selenocysteine lyase: Halru_2753.
  Se-Methyl-L-selenocysteine => Methaneselenol. Se-Methyl-L-selenocysteine + H2O <=> Pyruvate + Ammonia + Methaneselenol (R09366, EC 4.4.1.1). Catalysed by cystathionine gamma-lyase: Halru_0203, Halru_1384.
  Selenohomocysteine => L-Selenomethionine. Selenohomocysteine + 5-Methyltetrahydropteroyltri-L-glutamate <=> L-Selenomethionine + Tetrahydropteroyltri-L-glutamate (R09365, EC 2.1.1.14). Catalysed by 5-methyltetrahydropteroyltriglutamate--homocysteine methyltransferase: Halru_1376, Halru_1377.
  L-Selenomethionine => Methaneselenol. L-Selenomethionine + H2O <=> Methaneselenol + Ammonia + 2-Oxobutanoate (R04770, EC 4.4.1.1). Catalysed by cystathionine gamma-lyase: Halru_0203, Halru_1384.
  L-Selenomethionine => Selenomethionyl-tRNA(Met). ATP + L-Selenomethionine + tRNA(Met) <=> AMP + Diphosphate + Selenomethionyl-tRNA(Met) (R04773, EC 6.1.1.10). Catalysed by methionyl-tRNA synthetase: Halru_1119.
  Selenite => Hydrogen selenide. Hydrogen selenide + 3 NADP+ + 3 H2O <=> Selenite + 3 NADPH + 5 H+ (R03596, EC 1.8.1.9). Catalysed by thioredoxin reductase (NADPH): Halru_2144, Halru_2406, Halru_2911, Halru_1083.
  Methylselenic acid => Methaneselenol. 2 NADPH + 2 H+ + Methylselenic acid <=> 2 NADP+ + 2 H2O + Methaneselenol (R09372, EC 1.8.1.9). Catalysed by thioredoxin reductase (NADPH): Halru_2144, Halru_2406, Halru_2911, Halru_1083.

This pathway is Selenocompound metabolism - Halovivax ruber.
KEGG pathway hru00450
Class: Metabolism > Metabolism of other amino acids
